Organism: Cloacibacillus porcorum CL-84 T, genome GCF_001701045.1 (Synergistota); 19 of 24 orthologous groups of one pathway present.

- CysG, Uroporphyrinogen-III C-methyltransferase (COG0007; EC 2.1.1.107): BED41_RS15430 (WP_066748382.1, 486 aa)
- CobF, Precorrin-2 methylase (COG2243; EC 2.1.1.130): BED41_RS15375 (WP_066749387.1, 230 aa)
- CobJ, Precorrin-3B methylase (COG1010; EC 2.1.1.131): BED41_RS15415 (WP_066748376.1, 245 aa)
- CobM, Precorrin-4 methylase (COG2875; EC 2.1.1.133;EC 2.1.1.271): BED41_RS15400 (WP_066748369.1, 251 aa)
- CobK, Precorrin-6x reductase (COG2099; EC 1.3.1.54): BED41_RS15420 (WP_229712334.1, 415 aa)
- CobL, Precorrin-6B methylase 1 (COG2241; EC 2.1.1.132): BED41_RS15395 (WP_066748367.1, 406 aa)
- CobL, Precorrin-6B methylase 2 (COG2242; EC 2.1.1.132): BED41_RS15395 (WP_066748367.1, 406 aa)
- CobH, Precorrin-8X methylmutase CbiC/CobH (COG2082; EC 5.4.99.61): BED41_RS15385 (WP_066748362.1, 202 aa)
- CobB, Cobyrinic acid a,c-diamide synthase (COG1797; EC 6.3.5.9;EC6.3.5.11): BED41_RS15455 (WP_066748398.1, 454 aa)
- BtuR, ATP:corrinoid adenosyltransferase (COG2109; EC 2.5.1.17): BED41_RS02905 (WP_066742894.1, 175 aa), BED41_RS15445 (WP_066748392.1, 168 aa)
- PduO, Cob(II)alamin adenosyltransferase (COG2096; EC 2.5.1.17): BED41_RS04565 (WP_066743539.1, 168 aa), BED41_RS08955 (WP_066745016.1, 340 aa)
- CobQ, Cobyric acid synthase (COG1492; EC 6.3.5.10): BED41_RS15450 (WP_066748395.1, 522 aa)
- CbiB, Cobalamin biosynthesis protein CobD/CbiB (COG1270; EC 6.3.1.10): BED41_RS15340 (WP_168160293.1, 314 aa)
- CobU, Adenosyl cobinamide kinase/adenosyl cobinamide phosphate guanylyltransferase (COG2087; EC 2.7.7.62;EC 2.7.1.156): BED41_RS02135 (WP_066742504.1, 186 aa)
- CobS, Cobalamin synthase CobS (adenosylcobinamide-GDP ribazoletransferase) (COG0368; EC 2.7.8.26): BED41_RS02130 (WP_066742502.1, 272 aa)
- CbiK, Cobalamin biosynthesis protein CbiK, Co2+ chelatase (COG4822; EC 4.99.1.3): BED41_RS15355 (WP_229712333.1, 296 aa)
- CbiG, Cobalt-precorrin 5A hydrolase (COG2073; EC 3.7.1.12): BED41_RS15405 (WP_066748371.1, 312 aa)
- CbiD, Cobalt-precorrin-5B methyltransferase (COG1903; EC 2.1.1.195): BED41_RS15390 (WP_066748365.1, 364 aa)
- CobT, NaMN:DMB phosphoribosyltransferase (COG2038; EC 2.4.2.21): BED41_RS11850 (WP_066746531.1, 330 aa)
Not found in this genome: CobN (COG1429), CobT2 (COG4547), CobY (COG2266), SirB (COG2138), CbiZ (COG1865)

Pathway or system: Cobalamine/B12 biosynthesis.
